# Secondary metabolism > betaines > glycinebetaine biosynthesis > betaine-aldehyde dehydrogenase

Organism: Erigeron canadensis
Source: MapMan bin assignment (PLAZA 5.0)

Genes assigned to this bin (1):
- ECA232G3153

Identifier: 9.3.1.2
Parent bin: Secondary metabolism > betaines > glycinebetaine biosynthesis
